A KEGG organism pathway
Organism: Geoglobus ahangari (Prokaryotes > Archaea > Methanobacteriota > Geoglobus)
Projected from a reference pathway through KEGG orthologs, so not all of it need apply to this organism.

## Genes
* GAH_00806: Glycine/serine hydroxymethyltransferase [K00600; EC 2.1.2.1]
* GAH_00052: Thymidylate synthase [K00560; EC 2.1.1.45]

Name of this pathway: Folate transport and metabolism - Geoglobus ahangari
KEGG pathway gah04981
Class: Organismal Systems > Digestive system
